Organism: Lactuca sativa
Source: MapMan bin assignment (PLAZA 5.0)

Genes assigned to this bin (1):
- Lsat_1_v5_gn_5_68981

MapMan bin: Protein modification > phosphorylation > CMGC protein kinase superfamily > CDK protein kinase families > protein kinase (CDKE/CDK8)
Identifier: 18.4.3.1.5
Parent bin: Protein modification > phosphorylation > CMGC protein kinase superfamily > CDK protein kinase families
